Organism: Zea mays Oh43
Source: MaizeGDB_E2P2_Oh43 E2P2 pathway table (computationally predicted pathway/genome database)

Reaction steps:
1. nitrobenzene + dioxygen + NADH => catechol + nitrite + NAD+ (EC 1.14.12.23)
   enzyme: nitroarene dioxygenase, encoded by Zm00039ab144430, Zm00039ab203070

Genes (2): Zm00039ab144430, Zm00039ab203070

The pathway described above is: nitrobenzene degradation II

Identifier: PWY-5640
Pathway class: Nitrobenzene Degradation
Evidence in the reference record: computational

Summary (from the reference record of this pathway):
Summary from MetaCyc:

nitrobenzene is frequently released in the effluent from explosives manufacture as well as in the manufacture of organic chemicals and plastics. It is the primary starting material for the manufacture of aniline, a compound used in the production of polyurethane [PMID 8368838]. The pollution potential of nitrobenzene is very large, and it is listed among the U.S. Environmental Protection Agency priority pollutants.

The bacterium Comamonas sp. JS765, which was isolated from an industrial waste treatment plant in New Jersey, can utilize nitrobenzene as the sole source for carbon, nitrogen and energy [PMID 16535050]. nitrobenzene is converted to catechol by the enzyme nitrobenzene dioxygenase, a large complex that belongs to the family of Rieske nonheme iron oxygenases [PMID 11823201]. The catechol is then degraded by a meta-cleavage pathway via 2-oxopent-4-enoate to pyruvate and acetyl-CoA [PMID 10382261].

A different pathway for the degeradation of nitrobenzene is described in nitrobenzene degradation I.
